L-histidine biosynthesis in Gimesia panareensis

Class: Amino-acid biosynthesis. Proteins placed by automatic annotation (unreviewed entries).

Sub-pathway: L-histidine from 5-phospho-alpha-D-ribose 1-diphosphate
Step 1 of 9: ATP phosphoribosyltransferase (EC 2.4.2.17). Genes: hisG (Enr10x_46130, A0A517QCB1)
  1-(5-phospho-beta-D-ribosyl)-ATP + diphosphate = 5-phospho-alpha-D-ribose 1-diphosphate + ATP [RHEA:18473]
Step 3 of 9: phosphoribosyl-AMP cyclohydrolase (EC 3.5.4.19); phosphoribosyl-ATP diphosphatase (EC 3.6.1.31). Genes: Enr10x_60870 (A0A518FZ73)
  1-(5-phospho-beta-D-ribosyl)-5'-AMP + H2O = 1-(5-phospho-beta-D-ribosyl)-5-[(5-phospho-beta-D-ribosylamino)methylideneamino]imidazole-4-carboxamide [RHEA:20049]
  1-(5-phospho-beta-D-ribosyl)-ATP + H2O = 1-(5-phospho-beta-D-ribosyl)-5'-AMP + diphosphate + H(+) [RHEA:22828]
Step 4 of 9: 1-(5-phosphoribosyl)-5-[(5-phosphoribosylamino)methylideneamino]imidazole-4-carboxamide isomerase (EC 5.3.1.16). Genes: hisA_2 (Enr10x_10880, A0A517Q2D7)
  1-(5-phospho-beta-D-ribosyl)-5-[(5-phospho-beta-D-ribosylamino)methylideneamino]imidazole-4-carboxamide = 5-[(5-phospho-1-deoxy-D-ribulos-1-ylimino)methylamino]-1-(5-phospho-beta-D-ribosyl)imidazole-4-carboxamide [RHEA:15469]
Step 5 of 9: imidazole glycerol-phosphate synthase (EC 4.3.2.10). Genes: hisF (Enr10x_02700, A0A517Q047)
  5-[(5-phospho-1-deoxy-D-ribulos-1-ylimino)methylamino]-1-(5-phospho-beta-D-ribosyl)imidazole-4-carboxamide + L-glutamine = D-erythro-1-(imidazol-4-yl)glycerol 3-phosphate + 5-amino-1-(5-phospho-beta-D-ribosyl)imidazole-4-carboxamide + L-glutamate + H(+) [RHEA:24793]
Step 5 of 9: imidazole glycerol-phosphate synthase (EC 4.3.2.10); glutaminase (EC 3.5.1.2). Genes: hisH1 (Enr10x_10870, A0A517Q2F0)
  5-[(5-phospho-1-deoxy-D-ribulos-1-ylimino)methylamino]-1-(5-phospho-beta-D-ribosyl)imidazole-4-carboxamide + L-glutamine = D-erythro-1-(imidazol-4-yl)glycerol 3-phosphate + 5-amino-1-(5-phospho-beta-D-ribosyl)imidazole-4-carboxamide + L-glutamate + H(+) [RHEA:24793]
  L-glutamine + H2O = L-glutamate + NH4(+) [RHEA:15889]
Step 6 of 9: imidazoleglycerol-phosphate dehydratase (EC 4.2.1.19). Genes: hisB (Enr10x_07350, A0A518A0Z9)
  D-erythro-1-(imidazol-4-yl)glycerol 3-phosphate = 3-(imidazol-4-yl)-2-oxopropyl phosphate + H2O [RHEA:11040]
Step 7 of 9: histidinol-phosphate transaminase (EC 2.6.1.9). Genes: hisC (Enr10x_07340, A0A517Q1D1)
  L-histidinol phosphate + 2-oxoglutarate = 3-(imidazol-4-yl)-2-oxopropyl phosphate + L-glutamate [RHEA:23744]
Step 9 of 9: histidinol dehydrogenase (EC 1.1.1.23). Genes: hisD (Enr10x_26190, A0A517Q6N6)
  L-histidinol + 2 NAD(+) + H2O = L-histidine + 2 NADH + 3 H(+) [RHEA:20641]
